Pyridoxal 5'-phosphate salvage in Succinatimonas hippei YIT 12066

Class: Cofactor metabolism. Proteins placed by automatic annotation (unreviewed entries).

Sub-pathway: pyridoxal 5'-phosphate from pyridoxine 5'-phosphate
Step 1 of 1: pyridoxal 5'-phosphate synthase (EC 1.4.3.5). Genes: pdxH (HMPREF9444_00475, E8LIG3)
  pyridoxine 5'-phosphate + O2 = pyridoxal 5'-phosphate + H2O2 [RHEA:15149]
  pyridoxamine 5'-phosphate + O2 + H2O = pyridoxal 5'-phosphate + H2O2 + NH4(+) [RHEA:15817]
